Porphyrin and chlorophyll metabolism in Lentilactobacillus sunkii
Subsystem of Lactobacillus sunkii strain CG_D (Tjmoutinho/Lactobacillus), a genome-scale metabolic model of Lentilactobacillus sunkii. It holds 19 reactions and 5 genes.
The model file names no subsystems; reactions are grouped by the subsystem or pathway that their identifiers have in BiGG, VMH, KEGG or MetaCyc, so a group may be only a fragment of its pathway.

1. precorrin-8X methylmutase, EC 5.4.1.2, 5.4.99.60
   2 H+ + Cobalt-precorrin 8 <=> Cobyrinate  (cytosol)
   Genes: 481719_._3_._peg_._2637

2. cobyrinate:L-glutamine amido-ligase (ADP-forming), EC 6.3.5.11
   2 H2O + 2 ATP + 2 L-Glutamine + Cobyrinate <=> 2 ADP + 2 Phosphate + 2 L-Glutamate + 2 H+ + Cob(II)yrinate diamide  (cytosol)
   Genes: 481719_._3_._peg_._1642

3. L-Glutamate:tRNA(Glu) ligase (AMP-forming), EC 6.1.1.17, 6.1.1.24
   ATP + L-Glutamate + tRNA-Glu => PPi + AMP + H+ + L-Glutamyl-tRNA-Glu  (cytosol)
   Genes: 481719_._3_._peg_._1534

4. Precorrin 8X 11,12-methylmutase, EC 5.4.1.2, 5.4.99.61
   3 H+ + Precorrin 8 <=> Hydrogenobyrinate  (cytosol)
   Genes: 481719_._3_._peg_._2637

5. ATP:cobinamide Cobeta-adenosyltransferase, EC 2.5.1.17
   ATP + H+ + Cobinamide => Triphosphate + Adenosyl cobinamide  (cytosol)

6. Adenosyl cobinamide kinase, EC 2.7.1.156
   ATP + Adenosyl cobinamide <=> ADP + H+ + Adenosyl cobinamide phosphate  (cytosol)
   Genes: 481719_._3_._peg_._502

7. rxn04413, EC 2.7.1.156
   GTP + Adenosyl cobinamide <=> GDP + H+ + Adenosyl cobinamide phosphate  (cytosol)
   Genes: 481719_._3_._peg_._502

8. Adenosyl cobinamide phosphate guanyltransferase, EC 2.7.7.62
   GTP + Adenosyl cobinamide phosphate => PPi + H+ + Adenosylcobinamide-GDP  (cytosol)

9. Adenosylcobalamin 5'-phosphate synthase, EC 2.7.8.26
   alpha-Ribazole + Adenosylcobinamide-GDP => H+ + GMP + Calomide  (cytosol)

10. Fe(II):oxygen oxidoreductase, EC 1.16.3.1
   2 H2O + 4 fe3 => O2 + 4 H+ + 4 Fe2+  (cytosol)

11. protoheme ferro-lyase (protoporphyrin-forming), EC 4.99.1.1
   Protoporphyrin + Fe2+ <=> Heme + 2 H+  (cytosol)
   Genes: 481719_._3_._peg_._181

12. S-Adenosyl-L-methionine:uroporphyrin-III C-methyltransferase, EC 4.99.1.4
   Sirohydrochlorin + Fe2+ => 2 H+ + Siroheme  (cytosol)

13. Nicotinate-nucleotide:dimethylbenzimidazole phospho-D-ribosyltransferase, EC 2.4.2.21
   Nicotinate ribonucleotide + Dimethylbenzimidazole => H+ + Niacin + alpha-Ribazole 5'-phosphate  (cytosol)

14. alpha-ribazole 5-phosphate phosphatase, EC 3.1.3.73
   H2O + alpha-Ribazole 5'-phosphate => Phosphate + alpha-Ribazole  (cytosol)

15. Protoporphyrinogen-IX:oxygen oxidoreductase, EC 1.3.3.4
   6 H2O + 2 Protoporphyrin => 3 O2 + 2 ProtoporphyrinogenIX  (cytosol)

16. Coproporphyrinogen:oxygen oxidoreductase(decarboxylating), EC 1.3.3.3
   2 H2O + 2 CO2 + ProtoporphyrinogenIX => O2 + 2 H+ + CoproporphyrinogenIII  (cytosol)

17. Uroporphyrinogen-III carboxy-lyase, EC 4.1.1.37
   4 CO2 + CoproporphyrinogenIII => 4 H+ + UroporphyrinogenIII  (cytosol)

18. S-Adenosyl-L-methionine:uroporphyrin-III C-methyltransferase, EC 2.1.1.107
   2 S-Adenosyl-L-methionine + UroporphyrinogenIII => 2 S-Adenosyl-homocysteine + H+ + Precorrin 2  (cytosol)

19. S-Adenosyl-L-methionine:uroporphyrin-III C-methyltransferase, EC 1.3.1.76
   NAD + Precorrin 2 => NADH + 2 H+ + Sirohydrochlorin  (cytosol)